A KEGG organism pathway
Organism: Isoptericola halotolerans (Prokaryotes > Bacteria > Actinomycetota > Isoptericola)
Genes are placed on KEGG's reference pathway by orthology. The organism may not use every step.
Only part of this genome's gene assignments is listed here.

Reaction sequence 1
1) Pyruvate + Thiamin diphosphate => 2-(alpha-Hydroxyethyl)thiamine diphosphate. Pyruvate + Thiamin diphosphate <=> 2-(alpha-Hydroxyethyl)thiamine diphosphate + CO2 (R00014, EC 1.2.4.1). Catalysed by pyruvate dehydrogenase E1 component: aceE (UQW22_12960).
2) 2-(alpha-Hydroxyethyl)thiamine diphosphate + Enzyme N6-(lipoyl)lysine <=> [Dihydrolipoyllysine-residue acetyltransferase] S-acetyldihydrolipoyllysine + Thiamin diphosphate (R03270, EC 1.2.4.1). Catalysed by pyruvate dehydrogenase E1 component: aceE.
3) [Dihydrolipoyllysine-residue acetyltransferase] S-acetyldihydrolipoyllysine => Acetyl-CoA + Enzyme N6-(dihydrolipoyl)lysine. Acetyl-CoA + Enzyme N6-(dihydrolipoyl)lysine <=> CoA + [Dihydrolipoyllysine-residue acetyltransferase] S-acetyldihydrolipoyllysine (R02569, EC 2.3.1.12). Catalysed by pyruvate dehydrogenase E2 component (dihydrolipoyllysine-residue acetyltransferase): sucB (UQW22_13265).
* Alternative to steps 1-3: Pyruvate => Acetyl-CoA. Pyruvate + CoA + NAD+ <=> Acetyl-CoA + CO2 + NADH + H+ (R00209, EC 1.2.1.104). Catalysed by pyruvate dehydrogenase E1 component: aceE; dihydrolipoyl dehydrogenase: lpdA (UQW22_11915); pyruvate dehydrogenase E2 component (dihydrolipoyllysine-residue acetyltransferase): sucB.
4) Enzyme N6-(dihydrolipoyl)lysine <=> Enzyme N6-(lipoyl)lysine. Enzyme N6-(dihydrolipoyl)lysine + NAD+ <=> Enzyme N6-(lipoyl)lysine + NADH + H+ (R07618, EC 1.8.1.4). Catalysed by dihydrolipoyl dehydrogenase: lpdA.

Reaction sequence 2
1) Octanoyl-[acp] => [Lipoyl-carrier protein E2]-N6-octanoyl-L-lysine. Octanoyl-[acp] + Lipoyl-carrier protein E2 <=> [Lipoyl-carrier protein E2]-N6-octanoyl-L-lysine + Acyl-carrier protein (R12427, EC 2.3.1.181). Catalysed by lipoyl(octanoyl) transferase: lipB (UQW22_13240).
2) [Lipoyl-carrier protein E2]-N6-octanoyl-L-lysine => Enzyme N6-(dihydrolipoyl)lysine. [Lipoyl-carrier protein E2]-N6-octanoyl-L-lysine + [Fe-S] cluster scaffold protein carrying a [4Fe-4S]2+ cluster + 2 S-Adenosyl-L-methionine + 2 Reduced [2Fe-2S] ferredoxin + 8 H+ <=> Enzyme N6-(dihydrolipoyl)lysine + [Fe-S] cluster scaffold protein + 2 Hydrogen sulfide + 4 Fe2+ + 2 L-Methionine + 2 5'-Deoxyadenosine + 2 Oxidized [2Fe-2S] ferredoxin (R12423, EC 2.8.1.8). Catalysed by lipoyl synthase: lipA (UQW22_13235).
3) From the substrate of step 1: Octanoyl-[acp] => [Glycine cleavage system H]-N6-octanoyl-L-lysine. Octanoyl-[acp] + Glycine cleavage system H <=> [Glycine cleavage system H]-N6-octanoyl-L-lysine + Acyl-carrier protein (R12428, EC 2.3.1.181). Catalysed by lipoyl(octanoyl) transferase: lipB.
4) [Glycine cleavage system H]-N6-octanoyl-L-lysine => Dihydrolipoylprotein. [Glycine cleavage system H]-N6-octanoyl-L-lysine + [Fe-S] cluster scaffold protein carrying a [4Fe-4S]2+ cluster + 2 S-Adenosyl-L-methionine + 2 Reduced [2Fe-2S] ferredoxin + 8 H+ <=> Dihydrolipoylprotein + [Fe-S] cluster scaffold protein + 2 Hydrogen sulfide + 4 Fe2+ + 2 L-Methionine + 2 5'-Deoxyadenosine + 2 Oxidized [2Fe-2S] ferredoxin (R12424, EC 2.8.1.8). Catalysed by lipoyl synthase: lipA.

Reaction sequence 3
1) Glycine + Lipoylprotein <=> [Protein]-S8-aminomethyldihydrolipoyllysine + CO2 (R03425, EC 1.4.4.2). Catalysed by glycine cleavage system P protein (glycine dehydrogenase): gcvP (UQW22_06015).
2) [Protein]-S8-aminomethyldihydrolipoyllysine + Tetrahydrofolate <=> Dihydrolipoylprotein + 5,10-Methylenetetrahydrofolate + Ammonia (R04125, EC 2.1.2.10). Catalysed by glycine cleavage system T protein (aminomethyltransferase): gcvT (UQW22_06020).
3) Dihydrolipoylprotein <=> Lipoylprotein. Dihydrolipoylprotein + NAD+ <=> Lipoylprotein + NADH + H+ (R03815, EC 1.8.1.4). Catalysed by dihydrolipoyl dehydrogenase: lpdA.
4) From the substrate of step 2: Glycine + Tetrahydrofolate => Ammonia + 5,10-Methylenetetrahydrofolate. Glycine + Tetrahydrofolate + NAD+ <=> 5,10-Methylenetetrahydrofolate + Ammonia + CO2 + NADH + H+ (R01221, EC 1.4.1.27). Catalysed by glycine cleavage system P protein (glycine dehydrogenase): gcvP; dihydrolipoyl dehydrogenase: lpdA; glycine cleavage system T protein (aminomethyltransferase): gcvT; glycine cleavage system H protein: gcvH (UQW22_06025).

Further reactions
* Links Enzyme N6-(dihydrolipoyl)lysine + 2-Methylpropanoyl-CoA and [Dihydrolipoyllysine-residue (2-methylpropanoyl)transferase] S-(2-methylpropanoyl)dihydrolipoyllysine. 2-Methylpropanoyl-CoA + Enzyme N6-(dihydrolipoyl)lysine <=> CoA + [Dihydrolipoyllysine-residue (2-methylpropanoyl)transferase] S-(2-methylpropanoyl)dihydrolipoyllysine (R02662, EC 2.3.1.168). Catalysed by 2-oxoisovalerate dehydrogenase E2 component (dihydrolipoyl transacylase): UQW22_01715.
* Links Enzyme N6-(dihydrolipoyl)lysine + (S)-2-Methylbutanoyl-CoA and [Dihydrolipoyllysine-residue (2-methylpropanoyl)transferase] S-(2-methylbutanoyl)dihydrolipoyllysine. (S)-2-Methylbutanoyl-CoA + Enzyme N6-(dihydrolipoyl)lysine <=> CoA + [Dihydrolipoyllysine-residue (2-methylpropanoyl)transferase] S-(2-methylbutanoyl)dihydrolipoyllysine (R03174, EC 2.3.1.168). Catalysed by 2-oxoisovalerate dehydrogenase E2 component (dihydrolipoyl transacylase): UQW22_01715.
* Links Enzyme N6-(dihydrolipoyl)lysine + 3-Methylbutanoyl-CoA and [Dihydrolipoyllysine-residue (2-methylpropanoyl)transferase] S-(3-methylbutanoyl)dihydrolipoyllysine. 3-Methylbutanoyl-CoA + Enzyme N6-(dihydrolipoyl)lysine <=> CoA + [Dihydrolipoyllysine-residue (2-methylpropanoyl)transferase] S-(3-methylbutanoyl)dihydrolipoyllysine (R04097, EC 2.3.1.168). Catalysed by 2-oxoisovalerate dehydrogenase E2 component (dihydrolipoyl transacylase): UQW22_01715.
* Links Thiamin diphosphate + 3-Methyl-2-oxobutanoic acid and 2-Methyl-1-hydroxypropyl-ThPP. 3-Methyl-2-oxobutanoic acid + Thiamin diphosphate <=> 2-Methyl-1-hydroxypropyl-ThPP + CO2 (R07599, EC 1.2.4.4). Catalysed by 2-oxoisovalerate dehydrogenase E1 component subunit alpha: pdhA (UQW22_01725), pdhA (UQW22_03460); 2-oxoisovalerate dehydrogenase E1 component subunit beta: UQW22_03455.
* Links 2-Methyl-1-hydroxypropyl-ThPP + Enzyme N6-(lipoyl)lysine and Thiamin diphosphate + [Dihydrolipoyllysine-residue (2-methylpropanoyl)transferase] S-(2-methylpropanoyl)dihydrolipoyllysine. 2-Methyl-1-hydroxypropyl-ThPP + Enzyme N6-(lipoyl)lysine <=> [Dihydrolipoyllysine-residue (2-methylpropanoyl)transferase] S-(2-methylpropanoyl)dihydrolipoyllysine + Thiamin diphosphate (R07600, EC 1.2.4.4). Catalysed by 2-oxoisovalerate dehydrogenase E1 component subunit alpha: pdhA; 2-oxoisovalerate dehydrogenase E1 component subunit beta: UQW22_03455.
* Links Thiamin diphosphate + 4-Methyl-2-oxopentanoate and 3-Methyl-1-hydroxybutyl-ThPP. 4-Methyl-2-oxopentanoate + Thiamin diphosphate <=> 3-Methyl-1-hydroxybutyl-ThPP + CO2 (R07601, EC 1.2.4.4). Catalysed by 2-oxoisovalerate dehydrogenase E1 component subunit alpha: pdhA; 2-oxoisovalerate dehydrogenase E1 component subunit beta: UQW22_03455.
* Links 3-Methyl-1-hydroxybutyl-ThPP + Enzyme N6-(lipoyl)lysine and Thiamin diphosphate + [Dihydrolipoyllysine-residue (2-methylpropanoyl)transferase] S-(3-methylbutanoyl)dihydrolipoyllysine. 3-Methyl-1-hydroxybutyl-ThPP + Enzyme N6-(lipoyl)lysine <=> [Dihydrolipoyllysine-residue (2-methylpropanoyl)transferase] S-(3-methylbutanoyl)dihydrolipoyllysine + Thiamin diphosphate (R07602, EC 1.2.4.4). Catalysed by 2-oxoisovalerate dehydrogenase E1 component subunit alpha: pdhA; 2-oxoisovalerate dehydrogenase E1 component subunit beta: UQW22_03455.
* Links Thiamin diphosphate + (S)-3-Methyl-2-oxopentanoic acid and 2-Methyl-1-hydroxybutyl-ThPP. (S)-3-Methyl-2-oxopentanoic acid + Thiamin diphosphate <=> 2-Methyl-1-hydroxybutyl-ThPP + CO2 (R07603, EC 1.2.4.4). Catalysed by 2-oxoisovalerate dehydrogenase E1 component subunit alpha: pdhA; 2-oxoisovalerate dehydrogenase E1 component subunit beta: UQW22_03455.
* Links 2-Methyl-1-hydroxybutyl-ThPP + Enzyme N6-(lipoyl)lysine and Thiamin diphosphate + [Dihydrolipoyllysine-residue (2-methylpropanoyl)transferase] S-(2-methylbutanoyl)dihydrolipoyllysine. 2-Methyl-1-hydroxybutyl-ThPP + Enzyme N6-(lipoyl)lysine <=> [Dihydrolipoyllysine-residue (2-methylpropanoyl)transferase] S-(2-methylbutanoyl)dihydrolipoyllysine + Thiamin diphosphate (R07604, EC 1.2.4.4). Catalysed by 2-oxoisovalerate dehydrogenase E1 component subunit alpha: pdhA; 2-oxoisovalerate dehydrogenase E1 component subunit beta: UQW22_03455.

The pathway described above: Lipoic acid metabolism - Isoptericola halotolerans
KEGG pathway iha00785
Class: Metabolism > Metabolism of cofactors and vitamins

Modules complete in this genome
* Glycine cleavage system (M00621)
* Pyruvate oxidation, pyruvate => acetyl-CoA (M00307)
* Lipoic acid biosynthesis, plants and bacteria, octanoyl-ACP => dihydrolipoyl-E2/H (M00881)
